Organism: Saccharothrix carnea. Proteins placed by automatic annotation (unreviewed entries).

Member: glutamate--cysteine ligase (EC 6.3.2.2). Genes: egtA (B0I31_109290, A0A2P8I4X0)
  L-cysteine + L-glutamate + ATP = gamma-L-glutamyl-L-cysteine + ADP + phosphate + H(+) [RHEA:13285]
Member: L-histidine N(alpha)-methyltransferase (EC 2.1.1.44). Genes: egtD (B0I31_109293, A0A2P8I4V5)
  L-histidine + 3 S-adenosyl-L-methionine = hercynine + 3 S-adenosyl-L-homocysteine + 3 H(+) [RHEA:38471]
Member: gamma-glutamyl hercynylcysteine S-oxide synthase (EC 1.14.99.50). Genes: egtB (B0I31_109291, A0A2P8I4W0)
  gamma-L-glutamyl-L-cysteine + hercynine + O2 = gamma-L-glutamyl-hercynylcysteine S-oxide + H2O [RHEA:42672]
Member: gamma-glutamyl hercynylcysteine S-oxide hydrolase (EC 3.5.1.118). Genes: egtC (B0I31_109292, A0A2P8I4X3)
  gamma-L-glutamyl-hercynylcysteine S-oxide + H2O = S-(hercyn-2-yl)-L-cysteine S-oxide + L-glutamate [RHEA:42684]
Member: hercynylcysteine S-oxide lyase (EC 4.4.1.36). Genes: egtE (B0I31_101197, A0A2P8IHQ8)
  S-(hercyn-2-yl)-L-cysteine S-oxide + AH2 + H(+) = ergothioneine + pyruvate + A + NH4(+) [RHEA:42688]

Pathway: ergothioneine biosynthesis (amino-acid biosynthesis) in Saccharothrix carnea.
